L-tryptophan biosynthesis in Methyloceanibacter marginalis

Class: Amino-acid biosynthesis. Proteins placed by automatic annotation (unreviewed entries).

Sub-pathway: L-tryptophan from chorismate
Step 1 of 5: anthranilate synthase (EC 4.1.3.27). Genes: trpE (AUC71_02110, A0A1E3W8Q0)
  chorismate + L-glutamine = anthranilate + pyruvate + L-glutamate + H(+) [RHEA:21732]
Step 2 of 5: anthranilate phosphoribosyltransferase (EC 2.4.2.18). Genes: trpD (AUC71_02095, A0A1E3WAS3)
  N-(5-phospho-beta-D-ribosyl)anthranilate + diphosphate = 5-phospho-alpha-D-ribose 1-diphosphate + anthranilate [RHEA:11768]
Step 4 of 5: indole-3-glycerol-phosphate synthase (EC 4.1.1.48). Genes: trpC (AUC71_02090, A0A1E3W9K9)
  1-(2-carboxyphenylamino)-1-deoxy-D-ribulose 5-phosphate + H(+) = (1S,2R)-1-C-(indol-3-yl)glycerol 3-phosphate + CO2 + H2O [RHEA:23476]
Step 5 of 5: tryptophan synthase (EC 4.2.1.20). Genes: trpB (AUC71_12490, A0A1E3WAW0), trpA (AUC71_12485, A0A1E3WBP3)
  (1S,2R)-1-C-(indol-3-yl)glycerol 3-phosphate + L-serine = D-glyceraldehyde 3-phosphate + L-tryptophan + H2O [RHEA:10532]
